A KEGG organism pathway
Organism: Flavivirga eckloniae (Prokaryotes > Bacteria > Bacteroidota > Flavivirga)
The steps and any description are KEGG's general ones. This genome's genes are matched to them by orthology.

[Genes]
* C1H87_05720: peptidase M15 [K08641; EC 3.4.13.22]
* C1H87_17715: D-alanine--D-alanine ligase [K01921; EC 6.3.2.4]
* alr (C1H87_12875): alanine racemase [K01775; EC 5.1.1.1]
* C1H87_16725: UDP-N-acetylmuramoyl-tripeptide--D-alanyl-D-alanine ligase [K01929; EC 6.3.2.10]
* C1H87_07500: phospho-N-acetylmuramoyl-pentapeptide-transferase [K01000; EC 2.7.8.13]
* murG (C1H87_07485): undecaprenyldiphospho-muramoylpentapeptide beta-N-acetylglucosaminyltransferase [K02563; EC 2.4.1.227]

This pathway is Vancomycin resistance - Flavivirga eckloniae.
KEGG pathway fek01502
Class: Human Diseases > Drug resistance: antimicrobial
